Thiamine diphosphate biosynthesis in Thermococcus celer Vu 13 = JCM 8558

Class: Cofactor biosynthesis. Proteins placed by automatic annotation (unreviewed entries).

Sub-pathway: thiamine diphosphate from thiamine phosphate
Step 1 of 1: thiamine-phosphate kinase (EC 2.7.4.16). Genes: thiL (A3L02_09255, A0A218P4B7)
  thiamine phosphate + ATP = thiamine diphosphate + ADP [RHEA:15913]

Not placed at a step:
Member: tRNA uracil 4-sulfurtransferase (EC 2.8.1.4). Genes: thiI (A3L02_02755, A0A218P0V2), thiI (A3L02_03690, A0A218P1E2)
  [ThiI sulfur-carrier protein]-S-sulfanyl-L-cysteine + a uridine in tRNA + 2 reduced [2Fe-2S]-[ferredoxin] + ATP + H(+) = [ThiI sulfur-carrier protein]-L-cysteine + a 4-thiouridine in tRNA + 2 oxidized [2Fe-2S]-[ferredoxin] + AMP + diphosphate [RHEA:24176]
  [ThiS sulfur-carrier protein]-C-terminal Gly-Gly-AMP + S-sulfanyl-L-cysteinyl-[cysteine desulfurase] + AH2 = [ThiS sulfur-carrier protein]-C-terminal-Gly-aminoethanethioate + L-cysteinyl-[cysteine desulfurase] + A + AMP + 2 H(+) [RHEA:43340]
Member: phosphomethylpyrimidine synthase (EC 4.1.99.17). Genes: thiC (A3L02_01980, A0A218P0J9)
  5-amino-1-(5-phospho-beta-D-ribosyl)imidazole + S-adenosyl-L-methionine = 4-amino-2-methyl-5-(phosphooxymethyl)pyrimidine + CO + 5'-deoxyadenosine + formate + L-methionine + 3 H(+) [RHEA:24840]
Member: sulfide-dependent adenosine diphosphate thiazole synthase (EC 2.4.2.59). Genes: thi4 (A3L02_01985, A0A218P0F7)
  hydrogen sulfide + glycine + NAD(+) = ADP-5-ethyl-4-methylthiazole-2-carboxylate + nicotinamide + 3 H2O + H(+) [RHEA:55704]
